NAD metabolism in Pantoea sp YR343
Subsystem of AGORA2 Pantoea sp YR343, a genome-scale metabolic model of Pantoea sp YR343, version 2.01. It holds 18 reactions and 15 genes.
Reactions are grouped by the subsystem they have in other AGORA2 strains.

reaction | equation | compartment | EC | gene rule | PMID
ASPO1: L-aspartate oxidase | L-aspartate + H2O + O2 -> Hydrogen peroxide + Ammonium + Oxaloacetate | cytoplasm | 1.4.3.16 | PMI39_RS00660 | -
ASPO5: L-aspartate oxidase | L-aspartate + Fumarate -> H+ + Iminoaspartate + Succinate | cytoplasm | 1.4.3.16 | - | -
QULNS: quinolinate synthase | Dihydroxyacetone phosphate + Iminoaspartate -> 2 H2O + phosphate + quinolinate(2-) | cytoplasm | 4.1.99.- | PMI39_RS19425 | -
NNDPR: Nicotinate-Nucleotide Diphosphorylase (Carboxylating) | 2 H+ + 5-Phospho-alpha-D-ribose 1-diphosphate + quinolinate(2-) -> CO2 + Nicotinate D-ribonucleotide + Diphosphate | cytoplasm | 2.4.2.19 | PMI39_RS18095 | -
NNATr: Nicotinate-Nucleotide Adenylyltransferase | ATP + H+ + Nicotinate D-ribonucleotide -> Deamino-NAD+ + Diphosphate | cytoplasm | 2.7.7.1, 2.7.7.18 | PMI39_RS05730 | -
NADS1: NAD synthase (nh3) | ATP + Deamino-NAD+ + Ammonium -> AMP + H+ + NAD+ + Diphosphate | cytoplasm | 6.3.1.5, 6.3.5.1 | PMI39_RS03770 | -
NNDMBRT: Nicotinate-nucleotide dimethylbenzimidazole phosphoribosyltransferase | 5,6-Dimethylbenzimidazole + Nicotinate D-ribonucleotide -> N1-(5-Phospho-alpha-D-ribosyl)-5,6-dimethylbenzimidazole + H+ + Nicotinate | cytoplasm | 2.4.2.21 | - | -
NAPRT: NAPRTase | H+ + Nicotinate + 5-Phospho-alpha-D-ribose 1-diphosphate -> Nicotinate D-ribonucleotide + Diphosphate | cytoplasm | 2.4.2.11 | PMI39_RS02425 | -
NT5C: Nicotinate D-Ribonucleotide Phosphohydrolase | H2O + Nicotinate D-ribonucleotide -> Nicotinate D-ribonucleoside + phosphate | cytoplasm | 3.1.3.-, 3.1.3.5 | PMI39_RS06185 | -
NP1_r: nucleotide phosphatase | H+ + Nicotinate + alpha-D-Ribose 1-phosphate <-> Nicotinate D-ribonucleoside + phosphate | cytoplasm | 2.4.2.1 | PMI39_RS05870 or PMI39_RS24760 | -
ASPO6: L-aspartate oxidase | L-aspartate + O2 -> Hydrogen peroxide + H+ + Iminoaspartate | cytoplasm | 1.4.3.16 | PMI39_RS00660 | -
NADK: NAD Kinase | ATP + NAD+ -> ADP + H+ + NADP+ | cytoplasm | 2.7.1.23 | PMI39_RS00690 | -
NADK2: NAD kinase (dTTP) | dTTP + NAD+ -> dTDP + H+ + NADP+ | cytoplasm | 2.7.1.23 | PMI39_RS00690 | -
NMNAT: nicotinamide-nucleotide adenylyltransferase | ATP + H+ + NMN -> NAD+ + Diphosphate | cytoplasm | 2.7.7.1, 2.7.7.18 | PMI39_RS01230 | -
NMNPH: NMN phosphatase | ADP + H+ + NMN -> ATP + N-Ribosylnicotinamide | cytoplasm | 3.1.3.2 | PMI39_RS01230 | -
PNP: Purine-Nucleoside Phosphorylase | phosphate + N-Ribosylnicotinamide <-> H+ + Nicotinamide + alpha-D-Ribose 1-phosphate | cytoplasm | 2.4.2.-, 2.4.2.1 | PMI39_RS05870 or PMI39_RS24760 | -
NNAM: nicotinamidase | H2O + Nicotinamide -> Nicotinate + Ammonium | cytoplasm | 3.5.1.19 | PMI39_RS23065 | -
THD1: NAD(P) transhydrogenase (B-specific) | NAD+ + NADPH <-> NADH + NADP+ | cytoplasm | 1.6.1.1 | PMI39_RS21085 or PMI39_RS12715 or PMI39_RS12710 | -

Genes: PMI39_RS00660, PMI39_RS00690, PMI39_RS03770, PMI39_RS02425, PMI39_RS01230, PMI39_RS23065, PMI39_RS05730, PMI39_RS18095, PMI39_RS05870, PMI39_RS24760, PMI39_RS06185, PMI39_RS19425, PMI39_RS21085, PMI39_RS12715, PMI39_RS12710